Heparin biosynthesis in Dufourea novaeangliae

Class: Glycan metabolism. Proteins placed by automatic annotation (unreviewed entries).

Member: heparosan-N-sulfate-glucuronate 5-epimerase (EC 5.1.3.17). Genes: WN55_05730 (A0A154PPK9)
  [heparosan-N-sulfate](n) = [heparan-N-sulfate](n) [RHEA:20197]
Other members. Genes: WN55_00271 (A0A154PCE4)
